Two-component system - Sporosarcina pasteurii
KEGG pathway spae02020
Organism: Sporosarcina pasteurii (Prokaryotes > Bacteria > Bacilli > Sporosarcina)
The steps and any description are KEGG's general ones. This genome's genes are matched to them by orthology.
Only part of this genome's gene assignments is listed here.
Class: Environmental Information Processing > Signal transduction

Two-component signal transduction systems enable bacteria to sense, respond, and adapt to changes in their environment or in their intracellular state. Each two-component system consists of a sensor protein-histidine kinase (HK) and a response regulator (RR). In the prototypical two-component pathway, the sensor HK phosphorylates its own conserved His residue in response to a signal(s) in the environment. Subsequently, the phosphoryl group of HK is transferred onto a specific Asp residue on the RR. The activated RR can then effect changes in cellular physiology, often by regulating gene expression. Two-component pathways thus often enable cells to sense and respond to stimuli by inducing changes in transcription.

## Interactions and regulation (reference wiring, genes placed by orthology)
* Orthophosphate is linked to E2C16_02800 [phoR] (relation type not given).
* Potassium cation activates E2C16_14925 [kdpD].
* Bacitracin/Ramoplanin A2/Vancomycin is linked to E2C16_12150 [liaS] (relation type not given).
* E2C16_12150 [liaS] activates E2C16_12155 [liaR] by phosphorylation.
* E2C16_12155 [liaR] induces expression of E2C16_12150 [liaS] and E2C16_12155 [liaR].
* Oxygen is linked to E2C16_07590 [resE] (relation type not given).
* The complex of E2C16_08525 [cheA] + E2C16_01450 [mcp] activates E2C16_08530 [cheB] by phosphorylation.
* E2C16_08530 [cheB] inhibits E2C16_01450 [mcp] by demethylation.
* E2C16_07445 [cheR] activates E2C16_01450 [mcp] by methylation.
* E2C16_09465 [kinE] activates E2C16_11630 [spo0F] and spo0A by phosphorylation.
* Magnesium cation/Citrate is linked to E2C16_11005 [citS] (relation type not given).
* (S)-Malate is linked to dcuS (relation type not given).

## Genes
* E2C16_03365: NAD-dependent malic enzyme [K00027; EC 1.1.1.38]
* E2C16_05080: NAD-dependent malic enzyme [K00027; EC 1.1.1.38]
* E2C16_10080: NAD-dependent malic enzyme [K00027; EC 1.1.1.38]
* E2C16_12245: cytochrome ubiquinol oxidase subunit I [K00425; EC 7.1.1.7]
* cydB (E2C16_12240): cytochrome d ubiquinol oxidase subunit II [K00426; EC 7.1.1.7]
* E2C16_07445: protein-glutamate O-methyltransferase CheR [K00575; EC 2.1.1.80]
* E2C16_03555: thiolase family protein [K00626; EC 2.3.1.9]
* E2C16_03570: thiolase family protein [K00626; EC 2.3.1.9]
* E2C16_08165: acetyl-CoA C-acetyltransferase [K00626; EC 2.3.1.9]
* E2C16_11675: acetyl-CoA C-acetyltransferase [K00626; EC 2.3.1.9]
* E2C16_15555: acetyl-CoA C-acyltransferase [K00626; EC 2.3.1.9]
* E2C16_04065: alkaline phosphatase [K01077; EC 3.1.3.1]
* E2C16_11540: UDP-N-acetylglucosamine 2-epimerase (non-hydrolyzing) [K01791; EC 5.1.3.14]
* E2C16_11995: short-chain fatty acid transporter [K02106]
* E2C16_09245: heme A synthase [K02259; EC 1.17.99.9]
* dnaA (E2C16_13380): chromosomal replication initiator protein [K02313]
* flgM (E2C16_09920): negative regulator of flagellin synthesis FlgM [K02398]
* E2C16_09885: flagellin [K02406]
* E2C16_11630: response regulator [K02490]
* rpoN (E2C16_10195): RNA polymerase sigma-54 factor [K03092]
* E2C16_01450: methyl-accepting chemotaxis protein [K03406]
* E2C16_08525: chemotaxis protein CheA [K03407; EC 2.7.13.3]
* E2C16_08530: chemotaxis response regulator protein-glutamate methylesterase [K03412; EC 3.1.1.61, 3.5.1.44]
* E2C16_01940: serine protease [K04771; EC 3.4.21.107]
* E2C16_11285: serine protease [K04771; EC 3.4.21.107]
* E2C16_06735: Ni/Fe hydrogenase [K06281; EC 1.12.99.6]
* E2C16_06740: Ni/Fe hydrogenase [K06282; EC 1.12.99.6]
* E2C16_15050: D-alanyl-D-alanine carboxypeptidase family protein [K07260; EC 3.4.17.14]
* E2C16_02800: PAS domain S-box protein [K07636; EC 2.7.13.3]
* E2C16_14925: histidine kinase [K07646; EC 2.7.13.3]
* E2C16_07590: HAMP domain-containing protein [K07651; EC 2.7.13.3]
* walK (E2C16_13510): cell wall metabolism sensor histidine kinase WalK [K07652; EC 2.7.13.3]
* spo0A (E2C16_05955): two-component system, response regulator, stage 0 sporulation protein A [K07699]
* E2C16_10460: sensor histidine kinase [K07718; EC 2.7.13.3]
* E2C16_10050: histidine kinase [K07777; EC 2.7.13.3]
* E2C16_13850: sensor histidine kinase [K07778; EC 2.7.13.3]
* E2C16_10985: tripartite tricarboxylate transporter permease [K07793]
* E2C16_15430: MFS transporter [K08177]
* E2C16_13845: fatty acid desaturase [K10255; EC 1.14.19.23, 1.14.19.45]
* dcuS (E2C16_03605): two-component system sensor histidine kinase DcuS [K11614; EC 2.7.13.3]
* E2C16_12150: sensor histidine kinase [K11617; EC 2.7.13.3]
* E2C16_12155: response regulator transcription factor [K11618]
* E2C16_09980: HAMP domain-containing histidine kinase [K11633; EC 2.7.13.3]
* E2C16_11005: sensor histidine kinase [K11637; EC 2.7.13.3]
* E2C16_03935: DctP family TRAP transporter solute-binding subunit [K11688]
* E2C16_10680: DctP family TRAP transporter solute-binding subunit [K11688]
* E2C16_04500: TRAP transporter large permease [K11690]
* E2C16_09465: hypothetical protein [K13533; EC 2.7.13.3]
* E2C16_05160: low molecular weight phosphotyrosine protein phosphatase [K25307; EC 3.1.3.48]
